Tryptophan metabolism in unclassified Lachnoclostridium (metagenomic species pangenome msp_0254)
Subsystem of Gut microbiome atlas model msp_0254, a genome-scale metabolic model of unclassified Lachnoclostridium (metagenomic species pangenome msp_0254). It holds 10 reactions.
The model file names no subsystems; reactions are grouped by the subsystem or pathway that their identifiers have in BiGG, VMH, KEGG or MetaCyc, so a group may be only a fragment of its pathway.

reaction | equation | compartment | EC | gene rule | PMID
L-Tryptophan decarboxy-lyase | L-Tryptophan + H+ -> CO2 + Tryptamine | cytosol | 4.1.1.28 | - | -
Tryptamine:oxygen oxidoreductase(deaminating)(flavin-containing) | H2O + O2 + Tryptamine -> NH3 + H2O2 + Indoleacetaldehyde | cytosol | 1.4.3.4, 1.4.3.6, 1.4.3.22 | - | -
N-Formylanthranilate amidohydrolase | H2O + Formylanthranilate <-> Formate + H+ + Anthranilate | cytosol | 3.5.1.9 | - | -
N-Formyl-L-kynurenine amidohydrolase | H2O + N-Formylkynurenine <-> Formate + H+ + L-Kynurenine | cytosol | 3.5.1.9 | - | -
Aryl-formylamine amidohydrolase | H2O + 5-Hydroxy-N-formylkynurenine <-> Formate + H+ + 5-Hydroxykynurenine | cytosol | 3.5.1.9 | - | -
5-Hydroxykynurenamine decarboxy-lyase | H+ + 5-Hydroxykynurenine -> CO2 + 5-Hydroxykynurenamine | cytosol | 4.1.1.28 | - | -
5-Hydroxykynurenamine:oxygen | O2 + 5-Hydroxykynurenamine -> NH3 + H2O2 + Quinoline-4,6-diol | cytosol | 1.4.3.4 | - | -
5-Hydroxy-L-tryptophan decarboxy-lyase | H+ + 5-Hydroxy-L-tryptophan -> CO2 + Serotonin | cytosol | 4.1.1.28 | - | -
5-Hydroxytryptamine:oxygen | H2O + O2 + Serotonin -> NH3 + H2O2 + 5-Hydroxyindoleacetaldehyde | cytosol | 1.4.3.4 | - | -
3-Hydroxykynurenamine:oxygen | O2 + 3-Hydroxykynurenamine -> NH3 + H2O2 + Quinoline-4,8-diol | cytosol | 1.4.3.4 | - | -